A KEGG organism pathway
Organism: Dickeya fangzhongdai DSM 101947 (Prokaryotes > Bacteria > Enterobacteria > Dickeya)
Projected from a reference pathway through KEGG orthologs, so not all of it need apply to this organism.

Reactions:
- Malonyl-CoA + Acyl-carrier protein => Malonyl-[acyl-carrier protein]. Malonyl-CoA + Acyl-carrier protein <=> CoA + Malonyl-[acyl-carrier protein] (R01626, EC 2.3.1.39). Catalysed by [acyl-carrier-protein] S-malonyltransferase: fabD (CVE23_13870).
- Apo-[acyl-carrier protein] => Acyl-carrier protein. CoA + Apo-[acyl-carrier protein] <=> Adenosine 3',5'-bisphosphate + Acyl-carrier protein (R01625, EC 2.7.8.7). Catalysed by holo-[acyl-carrier protein] synthase: acpS (CVE23_16545); enterobactin synthetase component D / holo-[acyl-carrier protein] synthase: CVE23_02595, CVE23_07670, CVE23_21930.

Other genes on the map:
- CVE23_13385: acyl carrier protein [K02078]
- CVE23_13860: acyl carrier protein [K02078]

Compounds on the reference map, across all species:
Acetyl-CoA; D-Glucose; Malonyl-CoA; Acyl-carrier protein; alpha,alpha-Trehalose; Malonyl-[acyl-carrier protein]; Long-chain acyl-CoA; Apo-[acyl-carrier protein]; Long-chain acyl-[acyl-carrier protein]; Very-long-chain acyl-CoA; Glucose monomycolate; Very-long-chain alpha-carboxyacyl-CoA; Long-chain 3-oxoacyl-[acyl-carrier protein]; Long-chain (3R)-3-hydroxyacyl-[acyl-carrier protein]; Long-chain trans-2-enoyl-[acyl-carrier protein]; Very-long-chain acyl-[acyl-carrier protein]; Very-long-chain 3-oxoacyl-[acyl-carrier protein]; Very-long-chain (3R)-3-hydroxyacyl-[acyl-carrier protein]; Very-long-chain trans-2-enoyl-[acyl-carrier protein]; Ultra-long-chain mono-unsaturated acyl-[acyl-carrier protein]; Ultra-long-chain mono-unsaturated 3-oxo-fatty acyl-[acyl-carrier protein]; Ultra-long-chain mono-unsaturated (3R)-3-hydroxyacyl-[acyl-carrier protein]; Ultra-long-chain mono-unsaturated trans-2-enoyl-[acyl-carrier protein]; Ultra-long-chain di-unsaturated acyl-[acyl-carrier protein]; Ultra-long-chain di-unsaturated 3-oxo-fatty acyl-[acyl-carrier protein]; Ultra-long-chain di-unsaturated (3R)-3-hydroxyacyl-[acyl-carrier protein]; Ultra-long-chain di-unsaturated trans-2-enoyl-[acyl-carrier protein]; Meromycolic acid; Meromycoloyl-[acp Pks13]; Trehalose mycolic-beta-ketoester; Trehalose monomycolate; Trehalose dimycolate; Mycolic acid; mAGP

Name of this pathway: Mycolic acid biosynthesis - Dickeya fangzhongdai DSM 101947
KEGG pathway dfn00074
Class: Metabolism > Lipid metabolism

Mycolic acids are alpha-alkyl, beta-hydroxy long-chain fatty acids, which are essential components of the cell walls of mycobacteria and related bacteria such as Nocardia and Rhodococcus. The structures of mycolic acids are composed of a meromycolic chain and an alpha-branch. Functional groups and carbon chain lengths vary depending on the genus, species and strain levels of bacteria. Corynebacteria also synthesize mycolic acids, called corynomycolic acids, which are shorter and less modified than mycobacterial mycolic acids. In mycobacteria, the biosynthetic pathway starts with de novo synthesis and elongation of fatty acids by FAS I and FAS II, respectively. FAS II products undergo further elongation, desaturation and modification to produce meromycolic acids, while carboxylation of very-long-chain acyl-CoA further elongated by FAS I yields carboxyacyl-CoA (alpha-branch). Mycolic beta-ketoester formed by condensation of the activated meromycolic chain and the carboxylated acyl chain, upon reduction, leads to the mature mycolate, TMM (trehalose monomycolate). Mycolyltransferase (Ag85) then catalyzes the transfer of a mycolate from TMM to the cell wall arabinogalactan and to other TMMs to form mAGP and TDM (trehalose dimycolate), respectively.

Related pathways:
- Fatty acid biosynthesis; Starch and sucrose metabolism
